Ribosome 30S subunit in Thiohalobacter thiocyanaticus FOKN1

Genome GCF_002356355.1 (Gammaproteobacteria); 21 of 21 orthologous groups present.

- RpsA, Ribosomal protein S1 (COG0539): CFK21_RS10645 (WP_096366634.1, 558 aa)
- RpsB, Ribosomal protein S2 (COG0052): CFK21_RS10140 (WP_096366549.1, 253 aa)
- RpsC, Ribosomal protein S3 (COG0092): CFK21_RS13195 (WP_096367096.1, 226 aa)
- RpsD, Ribosomal protein S4 or related protein (COG0522): CFK21_RS13105 (WP_096367078.1, 208 aa)
- RpsE, Ribosomal protein S5 (COG0098): CFK21_RS13140 (WP_096367085.1, 168 aa)
- RpsF, Ribosomal protein S6 (COG0360): CFK21_RS12155 (WP_096366909.1, 126 aa)
- RpsG, Ribosomal protein S7 (COG0049): CFK21_RS13245 (WP_096367105.1, 155 aa)
- RpsH, Ribosomal protein S8 (COG0096): CFK21_RS13155 (WP_096367088.1, 131 aa)
- RpsI, Ribosomal protein S9 (COG0103): CFK21_RS14300 (WP_096367284.1, 130 aa)
- RpsJ, Ribosomal protein S10 (COG0051): CFK21_RS13230 (WP_096367102.1, 103 aa)
- RpsK, Ribosomal protein S11 (COG0100): CFK21_RS13110 (WP_096367079.1, 129 aa)
- RpsL, Ribosomal protein S12 (COG0048): CFK21_RS13250 (WP_096367106.1, 124 aa)
- RpsM, Ribosomal protein S13 (COG0099): CFK21_RS13115 (WP_096367080.1, 118 aa)
- RpsN, Ribosomal protein S14 (COG0199): CFK21_RS13160 (WP_096367089.1, 101 aa)
- RpsO, Ribosomal protein S15P/S13E (COG0184): CFK21_RS08540 (WP_096366261.1, 90 aa)
- RpsP, Ribosomal protein S16 (COG0228): CFK21_RS12075 (WP_096366894.1, 83 aa)
- RpsQ, Ribosomal protein S17 (COG0186): CFK21_RS13180 (WP_096367093.1, 88 aa)
- RpsR, Ribosomal protein S18 (COG0238): CFK21_RS12145 (WP_096366907.1, 74 aa)
- RpsS, Ribosomal protein S19 (COG0185): CFK21_RS13205 (WP_096367098.1, 90 aa)
- RpsT, Ribosomal protein S20 (COG0268): CFK21_RS04405 (WP_096365144.1, 89 aa)
- RpsU, Ribosomal protein S21 (COG0828): CFK21_RS02125 (WP_096364283.1, 71 aa)
